# Nutrient uptake > metal homeostasis > iron > regulation > bHLH-IVa-class iron homeostasis regulator

Organism: Gossypium hirsutum
Source: MapMan bin assignment (PLAZA 5.0)

Genes assigned to this bin (16):
Gohir.A01G179100, Gohir.A02G147300, Gohir.A02G147400, Gohir.A04G127906, Gohir.A11G049600, Gohir.A11G209900, Gohir.A11G210100, Gohir.A12G081800, Gohir.D01G169900, Gohir.D03G033000, Gohir.D03G033100, Gohir.D04G172560, Gohir.D11G053101, Gohir.D11G213000, Gohir.D11G213100, Gohir.D12G078800

Identifier: 25.4.2.1.7
Parent bin: Nutrient uptake > metal homeostasis > iron > regulation
